IMP biosynthesis via de novo pathway in Mediterraneibacter butyricigenes

Class: Purine metabolism. Proteins placed by automatic annotation (unreviewed entries).

Sub-pathway: N(1)-(5-phospho-D-ribosyl)glycinamide from 5-phospho-alpha-D-ribose 1-diphosphate
Step 1 of 2: amidophosphoribosyltransferase (EC 2.4.2.14). Genes: purF (KGMB01110_27780, A0A391PMG0)
  5-phospho-beta-D-ribosylamine + L-glutamate + diphosphate = 5-phospho-alpha-D-ribose 1-diphosphate + L-glutamine + H2O [RHEA:14905]
Step 2 of 2: phosphoribosylamine--glycine ligase (EC 6.3.4.13). Genes: purD (KGMB01110_23820, A0A391P6L8)
  5-phospho-beta-D-ribosylamine + glycine + ATP = N(1)-(5-phospho-beta-D-ribosyl)glycinamide + ADP + phosphate + H(+) [RHEA:17453]

Sub-pathway: N(2)-formyl-N(1)-(5-phospho-D-ribosyl)glycinamide from N(1)-(5-phospho-D-ribosyl)glycinamide (10-formyl THF route)
Step 1 of 1: phosphoribosylglycinamide formyltransferase 1 (EC 2.1.2.2). Genes: PurN (KGMB01110_23810, A0A391P317)
  N(1)-(5-phospho-beta-D-ribosyl)glycinamide + (6R)-10-formyltetrahydrofolate = N(2)-formyl-N(1)-(5-phospho-beta-D-ribosyl)glycinamide + (6S)-5,6,7,8-tetrahydrofolate + H(+) [RHEA:15053]

Sub-pathway: 5-amino-1-(5-phospho-D-ribosyl)imidazole from N(2)-formyl-N(1)-(5-phospho-D-ribosyl)glycinamide
Step 2 of 2: phosphoribosylformylglycinamidine cyclo-ligase (EC 6.3.3.1). Genes: purM (KGMB01110_23800, A0A391P1N9)
  2-formamido-N(1)-(5-O-phospho-beta-D-ribosyl)acetamidine + ATP = 5-amino-1-(5-phospho-beta-D-ribosyl)imidazole + ADP + phosphate + H(+) [RHEA:23032]

Sub-pathway: 5-amino-1-(5-phospho-D-ribosyl)imidazole-4-carboxylate from 5-amino-1-(5-phospho-D-ribosyl)imidazole (N5-CAIR route)
Step 2 of 2: 5-(carboxyamino)imidazole ribonucleotide mutase (EC 5.4.99.18). Genes: purE (KGMB01110_23790, A0A391PE15)
  5-carboxyamino-1-(5-phospho-D-ribosyl)imidazole + H(+) = 5-amino-1-(5-phospho-D-ribosyl)imidazole-4-carboxylate [RHEA:13193]

Sub-pathway: 5-amino-1-(5-phospho-D-ribosyl)imidazole-4-carboxamide from 5-amino-1-(5-phospho-D-ribosyl)imidazole-4-carboxylate
Step 1 of 2: phosphoribosylaminoimidazolesuccinocarboxamide synthase (EC 6.3.2.6). Genes: purC (KGMB01110_27770, A0A391P3G2)
  5-amino-1-(5-phospho-D-ribosyl)imidazole-4-carboxylate + L-aspartate + ATP = (2S)-2-[5-amino-1-(5-phospho-beta-D-ribosyl)imidazole-4-carboxamido]succinate + ADP + phosphate + 2 H(+) [RHEA:22628]
Step 2 of 2: adenylosuccinate lyase (EC 4.3.2.2). Genes: KGMB01110_27790 (A0A391PF67)
  N(6)-(1,2-dicarboxyethyl)-AMP = fumarate + AMP [RHEA:16853]
  (2S)-2-[5-amino-1-(5-phospho-beta-D-ribosyl)imidazole-4-carboxamido]succinate = 5-amino-1-(5-phospho-beta-D-ribosyl)imidazole-4-carboxamide + fumarate [RHEA:23920]
